Methanogenesis from CO(2) in Methanosalsum zhilinae DSM 4017

Class: One-carbon metabolism. Proteins placed by automatic annotation (unreviewed entries).

Sub-pathway: 5,10-methenyl-5,6,7,8-tetrahydromethanopterin from CO(2)
Step 1 of 3: formylmethanofuran dehydrogenase (EC 1.2.7.12). Genes: Mzhil_0203 (F7XNC1)
  N-formylmethanofuran + 2 oxidized [2Fe-2S]-[ferredoxin] + H2O = methanofuran + 2 reduced [2Fe-2S]-[ferredoxin] + CO2 + H(+) [RHEA:19841]
Step 2 of 3: formylmethanofuran--tetrahydromethanopterin N-formyltransferase (EC 2.3.1.101). Genes: ftr (Mzhil_2022, F7XL43)
  N-formylmethanofuran + 5,6,7,8-tetrahydromethanopterin + H(+) = N(5)-formyl-5,6,7,8-tetrahydromethanopterin + methanofuran [RHEA:18061]
Step 3 of 3: methenyltetrahydromethanopterin cyclohydrolase (EC 3.5.4.27). Genes: mch (Mzhil_1348, F7XNE3)
  5,10-methenyl-5,6,7,8-tetrahydromethanopterin + H2O = N(5)-formyl-5,6,7,8-tetrahydromethanopterin + H(+) [RHEA:19053]

Sub-pathway: 5,10-methylene-5,6,7,8-tetrahydromethanopterin from 5,10-methenyl-5,6,7,8-tetrahydromethanopterin (coenzyme F420 route)
Step 1 of 1: methylenetetrahydromethanopterin dehydrogenase (EC 1.5.98.1). Genes: mtd (Mzhil_0239, F7XNL9)
  5,10-methylenetetrahydromethanopterin + oxidized coenzyme F420-(gamma-L-Glu)(n) + 2 H(+) = 5,10-methenyl-5,6,7,8-tetrahydromethanopterin + reduced coenzyme F420-(gamma-L-Glu)(n) [RHEA:16721]

Sub-pathway: methyl-coenzyme M from 5,10-methylene-5,6,7,8-tetrahydromethanopterin
Step 1 of 2: 5,10-methylenetetrahydromethanopterin reductase (EC 1.5.98.2). Genes: mer (Mzhil_0168, F7XN90)
  5-methyl-5,6,7,8-tetrahydromethanopterin + oxidized coenzyme F420-(gamma-L-Glu)(n) + H(+) = 5,10-methylenetetrahydromethanopterin + reduced coenzyme F420-(gamma-L-Glu)(n) [RHEA:21144]
Step 2 of 2: tetrahydromethanopterin S-methyltransferase (EC 7.2.1.4). Genes: mtrE (Mzhil_1717, F7XQ90), mtrD (Mzhil_1718, F7XQ91), mtrC (Mzhil_1719, F7XQ92), mtrB (Mzhil_1720, F7XQ93), mtrA (Mzhil_1721, F7XQ94), mtrG (Mzhil_1723, F7XQ96)
  5-methyl-5,6,7,8-tetrahydromethanopterin + coenzyme M + 2 Na(+)(in) = 5,6,7,8-tetrahydromethanopterin + methyl-coenzyme M + 2 Na(+)(out) [RHEA:53492]
